Pentose and glucuronate interconversions - Brevibacillus agri
KEGG pathway bagr00040
Organism: Brevibacillus agri (Prokaryotes > Bacteria > Bacilli > Brevibacillus)
Projected from a reference pathway through KEGG orthologs, so not all of it need apply to this organism.
Only part of this genome's gene assignments is listed here.
Class: Metabolism > Carbohydrate metabolism

Reactions
* UDP-glucose <=> UDP-glucuronate. UDP-glucose + H2O + 2 NAD+ <=> UDP-glucuronate + 2 NADH + 2 H+ (R00286, EC 1.1.1.22). Catalysed by UDPglucose 6-dehydrogenase: BA6348_16475.
* 2,5-Dioxopentanoate => 2-Oxoglutarate. 2,5-Dioxopentanoate + NAD+ + H2O <=> 2-Oxoglutarate + NADH + H+ (R11768, EC 1.2.1.-). Catalysed by alpha-ketoglutaric semialdehyde dehydrogenase: BA6348_08695.
* D-Ribulose 5-phosphate <=> D-Xylulose 5-phosphate (R01529, EC 5.1.3.1). Catalysed by ribulose-phosphate 3-epimerase: BA6348_12490.
* L-Ribulose 5-phosphate <=> L-Xylulose 5-phosphate (R03244, EC 5.1.3.22). Catalysed by L-ribulose-5-phosphate 3-epimerase: BA6348_20340.
